Phosphatidylglycerol biosynthesis in Lachnellula hyalina

Class: Phospholipid metabolism. Proteins placed by automatic annotation (unreviewed entries).

Sub-pathway: phosphatidylglycerol from CDP-diacylglycerol
Step 1 of 2: CDP-diacylglycerol--glycerol-3-phosphate 1-phosphatidyltransferase (EC 2.7.8.5). Genes: PGS1 (LHYA1_G002333, A0A8H8R4U6)
  a CDP-1,2-diacyl-sn-glycerol + sn-glycerol 3-phosphate = a 1,2-diacyl-sn-glycero-3-phospho-(1'-sn-glycero-3'-phosphate) + CMP + H(+) [RHEA:12593]
